GDP-L-fucose biosynthesis via de novo pathway in Lynx pardinus

Class: Nucleotide-sugar biosynthesis. Proteins placed by automatic annotation (unreviewed entries).

Sub-pathway: GDP-L-fucose from GDP-alpha-D-mannose
Step 2 of 2: GDP-L-fucose synthase (EC 1.1.1.271). Genes: LYPA_23C014791 (A0A485MJ69)
  GDP-beta-L-fucose + NADP(+) = GDP-4-dehydro-alpha-D-rhamnose + NADPH + H(+) [RHEA:18885]

Not placed at a step:
Other members. Genes: LYPA_23C002481 (A0A485NEN2), LYPA_23C002483 (A0A485NF03)
